A KEGG organism pathway
Organism: Lysinibacillus varians (Prokaryotes > Bacteria > Bacilli > Lysinibacillus)
The steps and any description are KEGG's general ones. This genome's genes are matched to them by orthology.

Genes
  T479_07400: 30S ribosomal protein S1 [K02945]
  T479_05190: 30S ribosomal protein S2 [K02967]
  T479_22895: 30S ribosomal protein S3 [K02982]
  T479_17675: 30S ribosomal protein S4 [K02986]
  T479_22840: 30S ribosomal protein S5 [K02988]
  T479_23630: 30S ribosomal protein S6 [K02990]
  T479_22970: 30S ribosomal protein S7 [K02992]
  T479_22855: 30S ribosomal protein S8 [K02994]
  T479_22760: 30S ribosomal protein S9 [K02996]
  T479_22800: 30S ribosomal protein S11 [K02948]
  T479_22975: 30S ribosomal protein S12 [K02950]
  T479_22805: 30S ribosomal protein S13 [K02952]
  rpsN (T479_22860): 30S ribosomal protein S14 [K02954]
  T479_05295: 30S ribosomal protein S15 [K02956]
  T479_22880: 30S ribosomal protein S17 [K02961]
  T479_23620: 30S ribosomal protein S18 [K02963]
  T479_22905: 30S ribosomal protein S19 [K02965]
  T479_15525: 30S ribosomal protein S20 [K02968]
  T479_15280: 30S ribosomal protein S21 [K02970]
  T479_23010: 50S ribosomal protein L1 [K02863]
  rplB (T479_22910): 50S ribosomal protein L2 [K02886]
  T479_22925: 50S ribosomal protein L3 [K02906]
  T479_22920: 50S ribosomal protein L4 [K02926]
  T479_22865: 50S ribosomal protein L5 [K02931]
  T479_22850: 50S ribosomal protein L6 [K02933]
  rplL (T479_23000): 50S ribosomal protein L7/L12 [K02935]
  T479_23585: 50S ribosomal protein L9 [K02939]
  T479_23005: 50S ribosomal protein L10 [K02864]
  T479_23015: 50S ribosomal protein L11 [K02867]
  T479_22765: 50S ribosomal protein L13 [K02871]
  T479_22875: 50S ribosomal protein L14 [K02874]
  T479_22830: 50S ribosomal protein L15 [K02876]
  T479_22890: 50S ribosomal protein L16 [K02878]
  T479_22790: 50S ribosomal protein L17 [K02879]
  T479_22845: 50S ribosomal protein L18 [K02881]
  rplS (T479_04940): 50S ribosomal protein L19 [K02884]
  T479_17415: 50S ribosomal protein L20 [K02887]
  T479_16055: 50S ribosomal protein L21 [K02888]
  T479_22900: 50S ribosomal protein L22 [K02890]
  T479_22915: 50S ribosomal protein L23 [K02892]
  T479_22870: 50S ribosomal protein L24 [K02895]
  T479_00350: 50S ribosomal protein L25 [K02897]
  T479_13490: 50S ribosomal protein L25 [K02897]
  T479_16045: 50S ribosomal protein L27 [K02899]
  T479_04815: 50S ribosomal protein L28 [K02902]
  T479_22885: 50S ribosomal protein L29 [K02904]
  T479_22835: 50S ribosomal protein L30 [K02907]
  T479_02725: 50S ribosomal protein L31 [K02909]
  rpmF (T479_04425): 50S ribosomal protein L32 [K02911]
  T479_22085: 50S ribosomal protein L33 [K02913]
  T479_23720: 50S ribosomal protein L34 [K02914]
  rpmI (T479_17420): 50S ribosomal protein L35 [K02916]
  rpmJ (T479_22810): 50S ribosomal protein L36 [K02919]
  T479_22980: 50S ribosomal protein L7 [K07590]
  T479_00520: 16S ribosomal RNA [K01977]
  T479_00215: 16S ribosomal RNA [K01977]
  T479_18340: 16S ribosomal RNA [K01977]
  T479_00040: 16S ribosomal RNA [K01977]
  T479_20955: 16S ribosomal RNA [K01977]
  T479_21345: 16S ribosomal RNA [K01977]
  T479_00940: 16S ribosomal RNA [K01977]
  T479_00060: 16S ribosomal RNA [K01977]
  T479_20250: 16S ribosomal RNA [K01977]
  T479_22685: 16S ribosomal RNA [K01977]
  T479_00045: 23S ribosomal RNA [K01980]
  T479_00220: 23S ribosomal RNA [K01980]
  T479_22680: 23S ribosomal RNA [K01980]
  T479_18335: 23S ribosomal RNA [K01980]
  T479_00525: 23S ribosomal RNA [K01980]
  T479_21340: 23S ribosomal RNA [K01980]
  T479_20245: 23S ribosomal RNA [K01980]
  T479_20950: 23S ribosomal RNA [K01980]
  T479_00945: 23S ribosomal RNA [K01980]
  T479_00065: 23S ribosomal RNA [K01980]
  T479_00050: 5S ribosomal RNA [K01985]
  T479_20945: 5S ribosomal RNA [K01985]
  T479_22675: 5S ribosomal RNA [K01985]
  T479_21335: 5S ribosomal RNA [K01985]
  T479_00225: 5S ribosomal RNA [K01985]
  T479_20240: 5S ribosomal RNA [K01985]
  T479_00070: 5S ribosomal RNA [K01985]
  T479_00530: 5S ribosomal RNA [K01985]
  T479_18205: 5S ribosomal RNA [K01985]
  T479_18330: 5S ribosomal RNA [K01985]
  T479_00950: 5S ribosomal RNA [K01985]

This pathway is Ribosome - Lysinibacillus varians.
KEGG pathway lgy03010
Class: Genetic Information Processing > Translation
